A KEGG organism pathway
Organism: Pieris rapae (cabbage white) (Eukaryotes > Animals > Insects > Lepidoptera)
Derived from the reference map by orthology, which does not show that the pathway is active here.

[Reactions]
* 2-Aminoethylphosphonate => CMP-2-aminoethylphosphonate. CTP + 2-Aminoethylphosphonate <=> Diphosphate + CMP-2-aminoethylphosphonate (R04247, EC 2.7.7.14). Catalysed by ethanolamine-phosphate cytidylyltransferase: Pect (111003758).
* CMP-2-aminoethylphosphonate => Diacylglyceryl-2-aminoethylphosphonate. CMP-2-aminoethylphosphonate + 1,2-Diacyl-sn-glycerol <=> CMP + Diacylglyceryl-2-aminoethylphosphonate (R04920, EC 2.7.8.1). Catalysed by ethanolaminephosphotransferase: 110999006, 111001121, 110996800; choline/ethanolamine phosphotransferase: bbc (110998327).
* N-Trimethyl-2-aminoethylphosphonate => CMP-N-trimethyl-2-aminoethylphosphonate. CTP + N-Trimethyl-2-aminoethylphosphonate <=> Diphosphate + CMP-N-trimethyl-2-aminoethylphosphonate (R02590, EC 2.7.7.15). Catalysed by choline-phosphate cytidylyltransferase: 110997124.
* CMP-N-trimethyl-2-aminoethylphosphonate => Diacylglyceryl-N-trimethyl-2-aminoethylphosphonate. CMP-N-trimethyl-2-aminoethylphosphonate + 1,2-Diacyl-sn-glycerol <=> CMP + Diacylglyceryl-N-trimethyl-2-aminoethylphosphonate (R04922, EC 2.7.8.2). Catalysed by choline/ethanolamine phosphotransferase: bbc.

The pathway described above: Phosphonate and phosphinate metabolism - Pieris rapae (cabbage white)
KEGG pathway prap00440
Class: Metabolism > Metabolism of other amino acids
